AGORA2 Odoribacter splanchnicus ERR1204067: NAD metabolism
Organism: Odoribacter splanchnicus ERR1204067
15 reactions and 13 genes.
Reactions are grouped by the subsystem they have in other AGORA2 strains.

1. L-aspartate oxidase (ASPO1), EC 1.4.3.16
   L-aspartate + Water + O2 -> Hydrogen peroxide + Ammonium + Oxaloacetate  (cytoplasm)
   Genes: ERR1204067.contigs.RAST.CDS.1842

2. L-aspartate oxidase (ASPO5), EC 1.4.3.16
   L-aspartate + Fumarate -> proton + Iminoaspartate + Succinate  (cytoplasm)

3. quinolinate synthase (QULNS), EC 4.1.99.-
   Dihydroxyacetone phosphate + Iminoaspartate -> 2 Water + hydrogenphosphate + quinolinate(2-)  (cytoplasm)
   Genes: ERR1204067.contigs.RAST.CDS.1839

4. Nicotinate-Nucleotide Diphosphorylase (Carboxylating) (NNDPR), EC 2.4.2.19
   2 proton + 5-Phospho-alpha-D-ribose 1-diphosphate + quinolinate(2-) -> Carbon dioxide + Nicotinate D-ribonucleotide + Diphosphate  (cytoplasm)
   Genes: ERR1204067.contigs.RAST.CDS.1841

5. Nicotinate-Nucleotide Adenylyltransferase (NNATr), EC 2.7.7.1, 2.7.7.18
   ATP + proton + Nicotinate D-ribonucleotide -> Deamino-NAD+ + Diphosphate  (cytoplasm)
   Genes: ERR1204067.contigs.RAST.CDS.1219

6. NAD synthase (nh3) (NADS1), EC 6.3.1.5, 6.3.5.1
   ATP + Deamino-NAD+ + Ammonium -> AMP + proton + Nicotinamide adenine dinucleotide + Diphosphate  (cytoplasm)
   Genes: ERR1204067.contigs.RAST.CDS.1744

7. NAD Synthase (Glutamine-Hydrolysing) (NADS2), EC 6.3.5.1
   ATP + Deamino-NAD+ + L-glutamine + Water -> AMP + L-glutamate + proton + Nicotinamide adenine dinucleotide + Diphosphate  (cytoplasm)
   Genes: ERR1204067.contigs.RAST.CDS.1744

8. Nicotinate-nucleotide dimethylbenzimidazole phosphoribosyltransferase (NNDMBRT), EC 2.4.2.21
   5,6-Dimethylbenzimidazole + Nicotinate D-ribonucleotide -> N1-(5-Phospho-alpha-D-ribosyl)-5,6-dimethylbenzimidazole + proton + Nicotinate  (cytoplasm)
   Genes: ERR1204067.contigs.RAST.CDS.3295

9. NAPRTase (NAPRT), EC 2.4.2.11
   proton + Nicotinate + 5-Phospho-alpha-D-ribose 1-diphosphate -> Nicotinate D-ribonucleotide + Diphosphate  (cytoplasm)
   Genes: ERR1204067.contigs.RAST.CDS.2016

10. Nicotinate D-Ribonucleotide Phosphohydrolase (NT5C), EC 3.1.3.-, 3.1.3.5
   Water + Nicotinate D-ribonucleotide -> Nicotinate D-ribonucleoside + hydrogenphosphate  (cytoplasm)
   Genes: ERR1204067.contigs.RAST.CDS.1885 or ERR1204067.contigs.RAST.CDS.1063 or ERR1204067.contigs.RAST.CDS.2499

11. nucleotide phosphatase (NP1_r), EC 2.4.2.1
   proton + Nicotinate + alpha-D-Ribose 1-phosphate <-> Nicotinate D-ribonucleoside + hydrogenphosphate  (cytoplasm)
   Genes: ERR1204067.contigs.RAST.CDS.3412 or ERR1204067.contigs.RAST.CDS.2385

12. L-aspartate oxidase (ASPO6), EC 1.4.3.16
   L-aspartate + O2 -> Hydrogen peroxide + proton + Iminoaspartate  (cytoplasm)
   Genes: ERR1204067.contigs.RAST.CDS.1842

13. NAD Kinase (NADK), EC 2.7.1.23
   ATP + Nicotinamide adenine dinucleotide -> ADP + proton + Nicotinamide adenine dinucleotide phosphate  (cytoplasm)
   Genes: ERR1204067.contigs.RAST.CDS.2215

14. NAD kinase (dTTP) (NADK2), EC 2.7.1.23
   dTTP + Nicotinamide adenine dinucleotide -> dTDP + proton + Nicotinamide adenine dinucleotide phosphate  (cytoplasm)
   Genes: ERR1204067.contigs.RAST.CDS.2215

15. Purine-Nucleoside Phosphorylase (PNP), EC 2.4.2.-, 2.4.2.1
   hydrogenphosphate + N-Ribosylnicotinamide <-> proton + Nicotinamide + alpha-D-Ribose 1-phosphate  (cytoplasm)
   Genes: ERR1204067.contigs.RAST.CDS.3412 or ERR1204067.contigs.RAST.CDS.2385